Organism: Arabidopsis thaliana
Source: MapMan bin assignment (Mercator4 X4, Ensembl Plants 39)

Carbamoyl phosphate synthetase dimer (1):
- CARA (carbamoyl phosphate synthetase A)

Aspartate transcarbamoylase (1):
- PYRB (PYRIMIDINE B)

Dihydroorotase (1):
- PYR4 (pyrimidin 4)

Dihydroorotate dehydrogenase (1):
PYRD

CTP synthetase (5):
- AT1G30820 (CTP synthase family protein)
- AT2G34890 (CTP synthase family protein)
- AT4G02120 (CTP synthase family protein)
- AT4G20320 (CTP synthase family protein)
- emb2742 (CTP synthase family protein)

MapMan bin: Nucleotide metabolism > pyrimidines > ribonucleotide anabolism
Identifier: 6.2.1
Parent bin: Nucleotide metabolism > pyrimidines
Child terms with annotated genes: Nucleotide metabolism > pyrimidines > ribonucleotide anabolism > carbamoyl phosphate synthetase dimer (1); Nucleotide metabolism > pyrimidines > ribonucleotide anabolism > aspartate transcarbamoylase (1); Nucleotide metabolism > pyrimidines > ribonucleotide anabolism > dihydroorotase (1); Nucleotide metabolism > pyrimidines > ribonucleotide anabolism > dihydroorotate dehydrogenase (1); Nucleotide metabolism > pyrimidines > ribonucleotide anabolism > CTP synthetase (5)
